Organism: Mus musculus (translated from human by orthology)

Regulation collected from pathway and interaction resources:
1. Binding partners, no direction known: Bysl [HINT, HuRI, InnateDB, IntAct; PMID 29875412, 33961781, 35271311, 36321656, 25416956, 32296183]; Rps3 [HINT, HuRI, IntAct; PMID 33961781, 32296183]

Target: Ltv1
Identifier: Q6NSQ7
Protein name: Protein LTV1 homolog